Mureine biosynthesis in Deferribacteraceae bacterium V6Fe1

Genome GCA_022813675.1 (Deferribacterota); 11 of 11 orthologous groups present.

- MurA, UDP-N-acetylglucosamine enolpyruvyl transferase (COG0766; EC 2.5.1.7): DSN97_01465 (UOD35032.1, 418 aa)
- MurB, UDP-N-acetylmuramate dehydrogenase (COG0812; 1.3.1.98): DSN97_02175 (UOD35165.1, 282 aa)
- MurC, UDP-N-acetylmuramate-alanine ligase (COG0773; EC 6.3.2.8): DSN97_06865 (UOD35893.1, 462 aa)
- MurD, UDP-N-acetylmuramoylalanine-D-glutamate ligase (COG0771; EC 6.3.2.9): DSN97_06850 (UOD33889.1, 416 aa)
- MurE, UDP-N-acetylmuramyl tripeptide synthase (COG0769; EC 6.3.2.13): DSN97_06835 (UOD33886.1, 481 aa)
- MurF, UDP-N-acetylmuramyl pentapeptide synthase (COG0770; EC 6.3.2.10): DSN97_06840 (UOD33887.1, 448 aa)
- Rfe, UDP-N-acetylmuramyl pentapeptide phosphotransferase/UDP-N-acetylglucosamine-1-phosphate transferase (COG0472; EC 2.7.8.13): DSN97_05035 (UOD35681.1, 361 aa), DSN97_06845 (UOD33888.1, 361 aa)
- MurG, UDP-N-acetylglucosamine:LPS N-acetylglucosamine transferase (COG0707; EC 2.4.1.227): DSN97_03340 (UOD35380.1, 381 aa), DSN97_06860 (UOD33890.1, 346 aa)
- MurI, Glutamate racemase (COG0796; EC 5.1.1.3): DSN97_09405 (UOD34366.1, 259 aa)
- DdlA, D-alanine-D-alanine ligase (COG1181; EC 6.3.2.4): DSN97_06870 (UOD33891.1, 295 aa)
- Alr, Alanine racemase (COG0787; EC 5.1.1.1): DSN97_09685 (UOD34417.1, 366 aa)
